EMBL GEMs Tissierella praeacuta DSM 18095: Nitrogen metabolism
Organism: Tissierella praeacuta DSM 18095
5 reactions and 6 genes.
The model file names no subsystems; reactions are grouped by the subsystem or pathway that their identifiers have in BiGG, VMH, KEGG or MetaCyc, so a group may be only a fragment of its pathway.

1. Allantoinase (ALLTN), EC 3.5.2.5
   Allantoin + H2O -> Allantoate + H+  (cytosol)
   Genes: allB [WP_072975820_1] or allB [WP_072975845_1]

2. Carbamate kinase (CBMKr), EC 2.7.2.2
   ATP + CO2 + Ammonium <-> ADP + Carbamoyl phosphate + 2 H+  (cytosol)
   Genes: arcC [WP_072975525_1]

3. Nitric oxide reductase (rubredoxin) (NORRDX)
   2 H+ + 2 Nitric oxide + 2 Rubredoxin reduced -> H2O + Nitrous oxide + 2 Rubredoxin oxidized  (cytosol)
   Genes: (rd [WP_072975420_1] and DYH41_RS00265 [WP_072976767_1]) or (rbr [WP_072975969_1] and DYH41_RS00265 [WP_072976767_1])

4. Nitrite Reductase (Menaquinole-8, periplasm) (NTRIR4pp)
   3 Menaquinol 8 [cytosol] + 2 H+ [periplasm] + Nitrite [periplasm] -> 3 Menaquinone 8 [cytosol] + 2 H2O [periplasm] + Ammonium [periplasm]

5. Ureidoglycolate hydrolase (UGLYCH), EC 3.5.3.19
   2 H+ + H2O + (-)-Ureidoglycolate -> CO2 + Glyoxylate + 2 Ammonium  (cytosol)
   Genes: DYH41_RS01785 [WP_072975823_1]